One subsystem of AGORA2 Lachnospiraceae nov ERR2230144, a genome-scale metabolic model of Lachnospiraceae nov ERR2230144, version 2.01: 5 reactions and 8 genes.
Reactions are grouped by the subsystem they have in other AGORA2 strains.

1. 2-dehydro-3-deoxygalactonokinase, EC 2.7.1.58
   2-Dehydro-3-deoxy-D-galactonate + ATP -> 2-Dehydro-3-deoxy-D-galactonate 6-phosphate + ADP + H+  (cytoplasm)
   Genes: ERR2230144.contigs.RAST.CDS.2828
   MetaNetX MNXR33792

2. b-galactosidase, EC 3.2.1.23
   H2O + Lactose -> D-Galactose + D-glucose  (cytoplasm)
   Genes: ERR2230144.contigs.RAST.CDS.2356
   MetaNetX MNXR93705

3. Galactokinase, EC 2.7.1.6
   ATP + D-Galactose -> ADP + D-galactopyranose 1-phosphate + H+  (cytoplasm)
   Genes: ERR2230144.contigs.RAST.CDS.3216
   MetaNetX MNXR32659

4. Galactose-1-Phosphate Uridylyltransferase, EC 2.7.7.10, 2.7.7.64
   D-galactopyranose 1-phosphate + H+ + UTP <-> Diphosphate + UDP-D-galactose(2-)  (cytoplasm)
   Genes: ERR2230144.contigs.RAST.CDS.487
   Rhea 14212; KEGG R00502; MetaNetX MNXR100014

5. UDPglucose 4-Epimerase, EC 5.1.3.2
   UDPglucose <-> UDP-D-galactose(2-)  (cytoplasm)
   Genes: ERR2230144.contigs.RAST.CDS.2359 or ERR2230144.contigs.RAST.CDS.1063 or ERR2230144.contigs.RAST.CDS.2913 or ERR2230144.contigs.RAST.CDS.2358
   KEGG R00291; MetaNetX MNXR105057

Genes: ERR2230144.contigs.RAST.CDS.2828, ERR2230144.contigs.RAST.CDS.3216, ERR2230144.contigs.RAST.CDS.487, ERR2230144.contigs.RAST.CDS.2356, ERR2230144.contigs.RAST.CDS.2359, ERR2230144.contigs.RAST.CDS.1063, ERR2230144.contigs.RAST.CDS.2913, ERR2230144.contigs.RAST.CDS.2358

Subsystem: Galactose metabolism